Nitrotoluene degradation - Geobacter sulfurreducens PCA
KEGG pathway gsu00633
Organism: Geobacter sulfurreducens PCA (Prokaryotes > Bacteria > Thermodesulfobacteriota > Geobacter)
The steps and any description are KEGG's general ones. This genome's genes are matched to them by orthology.
Class: Metabolism > Xenobiotics biodegradation and metabolism

Reactions
2,4-Diamino-6-nitrotoluene <=> 2,4-Diamino-6-hydroxylaminotoluene (R08034, EC 1.12.99.6, 1.2.7.4). Catalysed by anaerobic carbon-monoxide dehydrogenase iron sulfur subunit: GSU1238, cooF (GSU2096); anaerobic carbon-monoxide dehydrogenase catalytic subunit: cooS (GSU2098); hydrogenase large subunit: hybL (GSU0785), hyaL (GSU0122); hydrogenase small subunit: hybS (GSU0782), hyaS (GSU0123).
